Nucleotide Metabolism in Clostridium aminophilum DSM 10710
Subsystem of EMBL GEMs Clostridium aminophilum DSM 10710, a genome-scale metabolic model of Clostridium aminophilum DSM 10710. It holds 4 reactions and 4 genes.
The model file names no subsystems; reactions are grouped by the subsystem or pathway that their identifiers have in BiGG, VMH, KEGG or MetaCyc, so a group may be only a fragment of its pathway.

1. Adenylate kinase (Inorganic triphosphate), EC 2.7.4.3
   AMP + Inorganic triphosphate <-> ADP + Diphosphate  (cytosol)
   Genes: WP_031471902.1

2. CMP deaminase, EC 3.5.4.12
   CMP + H+ + H2O -> Ammonium + UMP  (cytosol)
   Genes: WP_031472551.1

3. CTP synthase  NH3, EC 6.3.4.2
   ATP + Ammonium + UTP -> ADP + CTP + 2 H+ + Phosphate  (cytosol)
   Genes: WP_031471283.1

4. 5-Methylcytosine aminohydrolase, EC 3.5.4.1
   H+ + H2O + 5-Methylcytosine <-> Ammonium + Thymine  (cytosol)
   Genes: WP_051684743.1